Cell cycle organisation > DNA replication > elongation > DNA-tracking platform > PCNA sliding clamp loader complex > component RFC3
Allium sativum, MapMan bin assignment (PLAZA 5.0)

Identifier: 13.2.3.4.2.3
Parent bin: Cell cycle organisation > DNA replication > elongation > DNA-tracking platform > PCNA sliding clamp loader complex

Genes assigned to this bin (1):
- Asa4G04640
